Pathway: Autophagy - other - Trypanosoma cruzi
KEGG pathway tcr04136
Organism: Trypanosoma cruzi (Eukaryotes > Protists > Euglenozoa > Kinetoplasts)
Projected from a reference pathway through KEGG orthologs, so not all of it need apply to this organism.
Class: Cellular Processes > Transport and catabolism

Interactions and regulation (reference wiring, genes placed by orthology)
Key: -> activation, -| inhibition, => induced expression, =| repressed expression, --- binding, -+- dissociation, ..> indirect effect, -/- lost interaction, ... state change.
506475.14 [PIK3C3]/511903.160 [PIK3C3] -> 1-Phosphatidyl-D-myo-inositol (phosphorylation)
511527.50 [ATG4] -> 508173.47 [GABARAP]
511527.50 [ATG4] -| the complex of 508173.47 [GABARAP] + Phosphatidylethanolamine
509641.30 [ATG7] -> 508173.47 [GABARAP]
509213.130 [ATG3]/510257.90 [ATG3] -> 508173.47 [GABARAP]

Genes
508231.30: phosphatidylinositol 3 kinase [K07203; EC 2.7.11.1]
508257.230: hypothetical protein [K07203; EC 2.7.11.1]
510689.40: phosphatidylinositol 3-kinase tor [K07203; EC 2.7.11.1]
503999.60: phosphoprotein phosphatase [K04382; EC 3.1.3.16]
509453.50: serine/threonine-protein phosphatase 2A, catalytic subunit [K04382; EC 3.1.3.16]
509591.20: phosphoprotein phosphatase [K04382; EC 3.1.3.16]
511881.20: serine/threonine-protein phosphatase 2A, catalytic subunit [K04382; EC 3.1.3.16]
506925.450: hypothetical protein [K17907]
506475.14: phosphatidylinositol 3-kinase [K00914; EC 2.7.1.137]
511903.160: phosphatidylinositol 3-kinase [K00914; EC 2.7.1.137]
510901.120: protein kinase [K08333; EC 2.7.11.1]
509641.30: ubiquitin activating E1 enzyme [K08337]
509213.130: autophagocytosis associated protein [K08343]
510257.90: autophagocytosis associated protein [K08343]
508173.47: microtubule-associated protein 1A/1B, light chain 3 [K08341]
511527.50: AUT2/APG4/ATG4 cysteine peptidase [K08342; EC 3.4.22.-]
